Organism: Phyllostachys edulis
Source: MapMan bin assignment (PLAZA 5.0)

Subgroup 1 (5):
PH02Gene15962, PH02Gene19598, PH02Gene30769, PH02Gene46815, PH02Gene47007

Subgroup 2 (1):
PH02Gene43803

Subgroup 3 (2):
PH02Gene15253, PH02Gene05436

Subgroup 4 (2):
PH02Gene14551, PH02Gene36184

Subgroup 5 (6):
PH02Gene02188, PH02Gene05450, PH02Gene15270, PH02Gene33483, PH02Gene42469, PH02Gene47816

Subgroup 6 (9):
PH02Gene38324, PH02Gene18065, PH02Gene41370, PH02Gene39804, PH02Gene21515, PH02Gene48223, PH02Gene08309, PH02Gene33187, PH02Gene09669

Subgroup 7 (2):
PH02Gene16195, PH02Gene25343

Subgroup 8 (7):
PH02Gene00721, PH02Gene06421, PH02Gene11290, PH02Gene12835, PH02Gene22284, PH02Gene26126, PH02Gene33419

Subgroup 9 (7):
PH02Gene01291, PH02Gene13840, PH02Gene22492, PH02Gene28512, PH02Gene29714, PH02Gene31615, PH02Gene42176

Subgroup 10 (1):
PH02Gene28362

Subgroup 11 (3):
PH02Gene02699, PH02Gene11139, PH02Gene21213

Subgroup 12 (2):
PH02Gene35679, PH02Gene13480

MapMan bin: Protein homeostasis > ubiquitin-proteasome system > ubiquitin-fold protein deconjugation > ubiquitin deconjugation > UBP deubiquitinase activities
Identifier: 19.2.3.1.1
Parent bin: Protein homeostasis > ubiquitin-proteasome system > ubiquitin-fold protein deconjugation > ubiquitin deconjugation
Child terms with annotated genes: Protein homeostasis > ubiquitin-proteasome system > ubiquitin-fold protein deconjugation > ubiquitin deconjugation > UBP deubiquitinase activities > deubiquitinase (UBP1-2) (5); Protein homeostasis > ubiquitin-proteasome system > ubiquitin-fold protein deconjugation > ubiquitin deconjugation > UBP deubiquitinase activities > deubiquitinase (UBP25) (1); Protein homeostasis > ubiquitin-proteasome system > ubiquitin-fold protein deconjugation > ubiquitin deconjugation > UBP deubiquitinase activities > deubiquitinase (UBP26) (2); Protein homeostasis > ubiquitin-proteasome system > ubiquitin-fold protein deconjugation > ubiquitin deconjugation > UBP deubiquitinase activities > deubiquitinase (UBP27) (2); Protein homeostasis > ubiquitin-proteasome system > ubiquitin-fold protein deconjugation > ubiquitin deconjugation > UBP deubiquitinase activities > deubiquitinase (UBP3-4) (6); Protein homeostasis > ubiquitin-proteasome system > ubiquitin-fold protein deconjugation > ubiquitin deconjugation > UBP deubiquitinase activities > deubiquitinase (UBP5/8-11) (9); Protein homeostasis > ubiquitin-proteasome system > ubiquitin-fold protein deconjugation > ubiquitin deconjugation > UBP deubiquitinase activities > deubiquitinase (UBP6-7) (2); Protein homeostasis > ubiquitin-proteasome system > ubiquitin-fold protein deconjugation > ubiquitin deconjugation > UBP deubiquitinase activities > deubiquitinase (UBP12-13) (7); Protein homeostasis > ubiquitin-proteasome system > ubiquitin-fold protein deconjugation > ubiquitin deconjugation > UBP deubiquitinase activities > deubiquitinase (UBP15-21) (7); Protein homeostasis > ubiquitin-proteasome system > ubiquitin-fold protein deconjugation > ubiquitin deconjugation > UBP deubiquitinase activities > deubiquitinase (UBP22) (1); Protein homeostasis > ubiquitin-proteasome system > ubiquitin-fold protein deconjugation > ubiquitin deconjugation > UBP deubiquitinase activities > deubiquitinase (UBP23) (3); Protein homeostasis > ubiquitin-proteasome system > ubiquitin-fold protein deconjugation > ubiquitin deconjugation > UBP deubiquitinase activities > deubiquitinase (UBP24) (2)
